Protoporphyrin-IX biosynthesis in Plasmodium cynomolgi strain B

Class: Porphyrin-containing compound metabolism. Proteins placed by automatic annotation (unreviewed entries).

Sub-pathway: 5-aminolevulinate from glycine
Step 1 of 1: 5-aminolevulinate synthase (EC 2.3.1.37). Genes: PCYB_147050 (K6VIR1)
  succinyl-CoA + glycine + H(+) = 5-aminolevulinate + CO2 + CoA [RHEA:12921]

Sub-pathway: coproporphyrinogen-III from 5-aminolevulinate
Step 1 of 4: porphobilinogen synthase (EC 4.2.1.24). Genes: PCYB_127490 (K6UWW1)
  2 5-aminolevulinate = porphobilinogen + 2 H2O + H(+) [RHEA:24064]
Step 3 of 4: uroporphyrinogen-III synthase (EC 4.2.1.75). Genes: PCYB_147210 (K6UN98)
  hydroxymethylbilane = uroporphyrinogen III + H2O [RHEA:18965]
Step 4 of 4: uroporphyrinogen decarboxylase (EC 4.1.1.37). Genes: PCYB_114920 (K6VDZ9)
  uroporphyrinogen III + 4 H(+) = coproporphyrinogen III + 4 CO2 [RHEA:19865]

Not placed at a step:
Other members. Genes: PCYB_094790 (K6UWE1)
